L-leucine biosynthesis in Floricoccus tropicus

Class: Amino-acid biosynthesis. Proteins placed by automatic annotation (unreviewed entries).

Sub-pathway: L-leucine from 3-methyl-2-oxobutanoate
Step 1 of 4: 2-isopropylmalate synthase (EC 2.3.3.13). Genes: leuA (BG261_03935, A0A1E8GLX2)
  3-methyl-2-oxobutanoate + acetyl-CoA + H2O = (2S)-2-isopropylmalate + CoA + H(+) [RHEA:21524]
Step 2 of 4: 3-isopropylmalate dehydratase (EC 4.2.1.33). Genes: leuD (BG261_03920, A0A1E8GM27), leuC (BG261_03925, A0A1E8GNZ3)
  (2R,3S)-3-isopropylmalate = (2S)-2-isopropylmalate [RHEA:32287]
Step 3 of 4: 3-isopropylmalate dehydrogenase (EC 1.1.1.85). Genes: leuB (BG261_03930, A0A1E8GLV3)
  (2R,3S)-3-isopropylmalate + NAD(+) = 4-methyl-2-oxopentanoate + CO2 + NADH [RHEA:32271]
Step 4 of 4: branched-chain-amino-acid transaminase (EC 2.6.1.42). Genes: BG261_02210 (A0A1E8GP70)
  L-leucine + 2-oxoglutarate = 4-methyl-2-oxopentanoate + L-glutamate [RHEA:18321]
  L-isoleucine + 2-oxoglutarate = (S)-3-methyl-2-oxopentanoate + L-glutamate [RHEA:24801]
  L-valine + 2-oxoglutarate = 3-methyl-2-oxobutanoate + L-glutamate [RHEA:24813]
